Organism: Heterorhabditis bacteriophora. Proteins placed by automatic annotation (unreviewed entries).

Sub-pathway: alpha-D-mannose 1-phosphate from D-fructose 6-phosphate
Step 1 of 2: mannose-6-phosphate isomerase (EC 5.3.1.8). Genes: A0A1I7XUZ2
  D-mannose 6-phosphate = D-fructose 6-phosphate [RHEA:12356]
Step 2 of 2: phosphomannomutase (EC 5.4.2.8). Genes: A0A1I7XKU4
  alpha-D-mannose 1-phosphate = D-mannose 6-phosphate [RHEA:11140]

Not placed at a step:
Other members. Genes: A0A1I7WQI8

Pathway: GDP-alpha-D-mannose biosynthesis (nucleotide-sugar biosynthesis) in Heterorhabditis bacteriophora.
